Isoprenoid biosynthesis in Ignavigranum ruoffiae CPL 242382-20

Genome GCF_023195815.2 (Bacilli); 8 of 18 orthologous groups present.

- GpsA, Glycerol-3-phosphate dehydrogenase (COG0240; EC 1.1.1.94): M0R79_RS00640 (WP_092571670.1, 340 aa)
- GldA, Glycerol dehydrogenase (COG0371; EC 1.1.1.6): M0R79_RS08035 (WP_248417139.1, 372 aa)
- PksG, 3-hydroxy-3-methylglutaryl CoA synthase (COG3425; EC 2.3.3.10): M0R79_RS05885 (WP_248416023.1, 396 aa)
- HMG1, Hydroxymethylglutaryl-CoA reductase (COG1257; EC 1.1.1.34): M0R79_RS05890 (WP_248416022.1, 416 aa)
- ERG12, Mevalonate kinase (COG1577; EC 2.7.1.36): M0R79_RS01730 (WP_248416677.1, 379 aa), M0R79_RS01740 (WP_248416675.1, 332 aa)
- MVD1, Mevalonate pyrophosphate decarboxylase (COG3407; EC 4.1.1.33): M0R79_RS01735 (WP_248416676.1, 330 aa)
- LldD, Isopentenyl-diphosphate delta-isomerase (COG1304; EC 5.3.3.2): M0R79_RS01725 (WP_248416678.1, 364 aa)
- IspA, Geranylgeranyl pyrophosphate synthase (COG0142; EC 2.5.1.10): M0R79_RS03215 (WP_248416464.1, 298 aa), M0R79_RS06005 (WP_248416009.1, 325 aa)
Not found in this genome: GlpA (COG0578), DAK1 (COG2376), ERG8 (COG3890), Idi (COG1443), Dxr (COG0743), IspD (COG1211), IspE (COG1947), IspF (COG0245), IspG (COG0821), IspH (COG0761)
